A KEGG organism pathway
Organism: Eucalyptus grandis (rose gum) (Eukaryotes > Plants > Eudicots > Myrtle family)
Projected from a reference pathway through KEGG orthologs, so not all of it need apply to this organism.

Reaction sequence 1
1) Ethanolamine => Ethanolamine phosphate. ATP + Ethanolamine <=> ADP + Ethanolamine phosphate (R01468, EC 2.7.1.82). Catalysed by ethanolamine kinase: 104436667; choline/ethanolamine kinase: 104452905, 104450813, 104454514.
2) Ethanolamine phosphate => CDP-ethanolamine. CTP + Ethanolamine phosphate <=> Diphosphate + CDP-ethanolamine (R02038, EC 2.7.7.14). Catalysed by ethanolamine-phosphate cytidylyltransferase: 104437311, 104425149.
3) CDP-ethanolamine => Phosphatidylethanolamine. CDP-ethanolamine + 1,2-Diacyl-sn-glycerol <=> CMP + Phosphatidylethanolamine (R02057, EC 2.7.8.1). Catalysed by ethanolaminephosphotransferase: 104453854.

Reaction sequence 2 (genes listed for only part of it)
1) Choline => Choline phosphate. ATP + Choline <=> ADP + Choline phosphate (R01021, EC 2.7.1.32). Catalysed by choline/ethanolamine kinase: 104452905, 104450813, 104454514.
2) Choline phosphate => CDP-choline. CTP + Choline phosphate <=> Diphosphate + CDP-choline (R01890, EC 2.7.7.15). Catalysed by choline-phosphate cytidylyltransferase: 104433699, 104440610.
3) CDP-choline => Phosphatidylcholine. Reaction R01321. No gene is listed for this step.

Reaction sequence 3 (genes listed for only part of it)
1) Phosphatidate => CDP-diacylglycerol. CTP + Phosphatidate <=> Diphosphate + CDP-diacylglycerol (R01799, EC 2.7.7.41). Catalysed by phosphatidate cytidylyltransferase: 104444413, 104414403, 104441454.
2) CDP-diacylglycerol => Phosphatidylserine. Reaction R01800. No gene is listed for this step.
3) Phosphatidylserine => Phosphatidylethanolamine. Phosphatidylserine <=> Phosphatidylethanolamine + CO2 (R02055, EC 4.1.1.65). Catalysed by phosphatidylserine decarboxylase: 104452757, 104443673.

Further reactions
Phosphatidyl-N-methylethanolamine => Phosphatidyl-N-dimethylethanolamine. S-Adenosyl-L-methionine + Phosphatidyl-N-methylethanolamine <=> S-Adenosyl-L-homocysteine + Phosphatidyl-N-dimethylethanolamine (R03424, EC 2.1.1.71). Catalysed by phosphatidyl-N-methylethanolamine N-methyltransferase: 104450625.
Phosphatidyl-N-dimethylethanolamine => Phosphatidylcholine. S-Adenosyl-L-methionine + Phosphatidyl-N-dimethylethanolamine <=> S-Adenosyl-L-homocysteine + Phosphatidylcholine (R01320, EC 2.1.1.71). Catalysed by phosphatidyl-N-methylethanolamine N-methyltransferase: 104450625.
Phosphatidylcholine => Phosphatidate. Phosphatidylcholine + H2O <=> Phosphatidate + Choline (R01310, EC 3.1.4.4). Catalysed by phospholipase D1/2: 104437037, 104438541, 104450435, 104446257, 104423030, 104441809, 104454921, 104415179, 104450554, 104414636, 104419612, 104419611, 104419613, 104419614; phospholipase D3/4: 104437566.
Phosphatidate => 1,2-Diacyl-sn-glycerol. Phosphatidate + H2O <=> 1,2-Diacyl-sn-glycerol + Orthophosphate (R02239, EC 3.1.3.4). Catalysed by phosphatidate phosphatase LPIN: 104436157, 104451859, 104447902; diacylglycerol diphosphate phosphatase / phosphatidate phosphatase: 104421939, 104421932, 104422121, 104422123, 104433160, 104433158, 104453750, 104422122, 104421906, 120290482, 120290483, 120290484, 120290488.
1,2-Diacyl-sn-glycerol => Phosphatidate. ATP + 1,2-Diacyl-sn-glycerol <=> ADP + Phosphatidate (R02240, EC 2.7.1.107). Catalysed by diacylglycerol kinase (ATP): 104440242, 104420361, 104435986, 104424841, 104450169, 104448390, 104418047, 104425999, 120289724.
Phosphatidylcholine => Choline phosphate + 1,2-Diacyl-sn-glycerol. Phosphatidylcholine + H2O <=> 1,2-Diacyl-sn-glycerol + Choline phosphate (R01312, EC 3.1.4.3). Catalysed by phospholipase C: 104432652, 104416751, 104421465, 104421467, 104426151, 104441257.
Phosphatidylcholine => 1-Acyl-sn-glycero-3-phosphocholine. Phosphatidylcholine + H2O <=> 1-Acyl-sn-glycero-3-phosphocholine + Fatty acid (R01315, EC 3.1.1.4). Catalysed by secretory phospholipase A2: 104436234, 104429951; TAG lipase / steryl ester hydrolase / phospholipase A2 / LPA acyltransferase: 104444463, 104425341, 120290870.
1-Acyl-sn-glycero-3-phosphocholine => Phosphatidylcholine. Acyl-CoA + 1-Acyl-sn-glycero-3-phosphocholine <=> CoA + Phosphatidylcholine (R01318, EC 2.3.1.23). Catalysed by lysophosphatidylcholine acyltransferase / lyso-PAF acetyltransferase: 104417519, 104444293, 120294226; lysophospholipid acyltransferase: 104443766.
Phosphatidylcholine => 2-Acyl-sn-glycero-3-phosphocholine. Phosphatidylcholine + H2O <=> 2-Acyl-sn-glycero-3-phosphocholine + Fatty acid (R01316, EC 3.1.1.32). Catalysed by phospholipase A1: 104441366, 104446338, 104446339; phospholipase A1: 104426937, 104444595, 120293492.
sn-Glycero-3-phosphocholine => sn-Glycerol 3-phosphate + Choline. sn-Glycero-3-phosphocholine + H2O <=> Choline + sn-Glycerol 3-phosphate (R01030, EC 3.1.4.46). Catalysed by glycerophosphoryl diester phosphodiesterase: 104420589, 104455739; glycerophosphodiester phosphodiesterase: 104419117, 104433711.
sn-Glycerol 3-phosphate <=> Glycerone phosphate. sn-Glycerol 3-phosphate + NAD+ <=> Glycerone phosphate + NADH + H+ (R00842, EC 1.1.1.8). Catalysed by glycerol-3-phosphate dehydrogenase (NAD+): 104454469, 104444743, 104454574, 104422659.
1-Acyl-sn-glycerol 3-phosphate => Phosphatidate. Phosphatidate + CoA <=> 1-Acyl-sn-glycerol 3-phosphate + Acyl-CoA (R02241, EC 2.3.1.51). Catalysed by 1-acyl-sn-glycerol-3-phosphate acyltransferase: 104437488; lysocardiolipin and lysophospholipid acyltransferase: 104453497; lysophospholipid acyltransferase: 104443766; lysophosphatidic acid acyltransferase / lysophosphatidylinositol acyltransferase: 104445367, 104421525; TAG lipase / steryl ester hydrolase / phospholipase A2 / LPA acyltransferase: 104444463, 104425341, 120290870.
sn-Glycerol 3-phosphate <=> Glycerone phosphate. sn-Glycerol 3-phosphate + FAD <=> Glycerone phosphate + FADH2 (R00848, EC 1.1.5.3). Catalysed by glycerol-3-phosphate dehydrogenase: 104454243.
sn-Glycerol 3-phosphate => 1-Acyl-sn-glycerol 3-phosphate. sn-Glycerol 3-phosphate + Acyl-CoA <=> 1-Acyl-sn-glycerol 3-phosphate + CoA (R00851, EC 2.3.1.15). Catalysed by glycerol-3-phosphate O-acyltransferase: 104443503, 104444475; glycerol-3-phosphate O-acyltransferase 3/4: 104419016, 104453466; glycerol-3-phosphate acyltransferase: 104420859, 104441861, 104421914, 104443432, 104454313, 104452381, 104452384, 104451909, 104449389, 104427981.
CDP-glycerol => sn-Glycerol 3-phosphate. CDP-glycerol + H2O <=> CMP + sn-Glycerol 3-phosphate (R00855, EC 3.6.1.16). Catalysed by manganese-dependent ADP-ribose/CDP-alcohol diphosphatase: 104417636.
Acyl-CoA + sn-Glycerol 3-phosphate => 2-Acyl-sn-glycerol 3-phosphate. sn-Glycerol 3-phosphate + Acyl-CoA <=> 2-Acyl-sn-glycerol 3-phosphate + CoA (R06872, EC 2.3.1.198). Catalysed by glycerol-3-phosphate acyltransferase: 104420859, 104441861, 104421914, 104443432, 104454313, 104452381, 104452384, 104451909, 104449389, 104427981.
Phosphatidylserine => 2-Acyl-sn-glycero-3-phosphoserine. Phosphatidylserine + H2O <=> 2-Acyl-sn-glycero-3-phosphoserine + Fatty acid (R04034, EC 3.1.1.32). Catalysed by phospholipase A1: 104441366, 104446338, 104446339; phospholipase A1: 104426937, 104444595, 120293492.
2-Acyl-sn-glycero-3-phosphocholine => sn-Glycero-3-phosphocholine. 2-Acyl-sn-glycero-3-phosphocholine + H2O <=> sn-Glycero-3-phosphocholine + Fatty acid (R02747, EC 3.1.1.5). Catalysed by lysophospholipase II: 104436651, 104449470, 104423156.
Phosphatidylethanolamine => Phosphatidate. Phosphatidylethanolamine + H2O <=> Ethanolamine + Phosphatidate (R02051, EC 3.1.4.4). Catalysed by phospholipase D1/2: 104437037, 104438541, 104450435, 104446257, 104423030, 104441809, 104454921, 104415179, 104450554, 104414636, 104419612, 104419611, 104419613, 104419614; phospholipase D3/4: 104437566.
Phosphatidylethanolamine => Ethanolamine phosphate + 1,2-Diacyl-sn-glycerol. Phosphatidylethanolamine + H2O <=> 1,2-Diacyl-sn-glycerol + Ethanolamine phosphate (R02052, EC 3.1.4.3, 3.1.4.62). Catalysed by phospholipase C: 104432652, 104416751, 104421465, 104421467, 104426151, 104441257; ceramide phosphoethanolamine synthase / phosphatidylethanolamine phospholipase C: 104422423.
Ethanolamine phosphate => N-Methylethanolamine phosphate. S-Adenosyl-L-methionine + Ethanolamine phosphate <=> S-Adenosyl-L-homocysteine + N-Methylethanolamine phosphate (R02037, EC 2.1.1.103). Catalysed by phosphoethanolamine N-methyltransferase: 104422958.
N-Methylethanolamine phosphate => Phosphodimethylethanolamine. S-Adenosyl-L-methionine + N-Methylethanolamine phosphate <=> S-Adenosyl-L-homocysteine + Phosphodimethylethanolamine (R06868, EC 2.1.1.103). Catalysed by phosphoethanolamine N-methyltransferase: 104422958.
Phosphodimethylethanolamine => Choline phosphate. S-Adenosyl-L-methionine + Phosphodimethylethanolamine <=> S-Adenosyl-L-homocysteine + Choline phosphate (R06869, EC 2.1.1.103). Catalysed by phosphoethanolamine N-methyltransferase: 104422958.
Phosphatidylethanolamine => 1-Acyl-sn-glycero-3-phosphoethanolamine. Phosphatidylethanolamine + H2O <=> 1-Acyl-sn-glycero-3-phosphoethanolamine + Fatty acid (R02053, EC 3.1.1.4). Catalysed by secretory phospholipase A2: 104436234, 104429951; TAG lipase / steryl ester hydrolase / phospholipase A2 / LPA acyltransferase: 104444463, 104425341, 120290870.
sn-Glycero-3-phosphoethanolamine => Ethanolamine + sn-Glycerol 3-phosphate. sn-Glycero-3-phosphoethanolamine + H2O <=> Ethanolamine + sn-Glycerol 3-phosphate (R01470, EC 3.1.4.46). Catalysed by glycerophosphoryl diester phosphodiesterase: 104420589, 104455739; glycerophosphodiester phosphodiesterase: 104419117, 104433711.
1-Acyl-sn-glycero-3-phosphoethanolamine => Phosphatidylethanolamine. Phosphatidylethanolamine + CoA <=> 1-Acyl-sn-glycero-3-phosphoethanolamine + Acyl-CoA (R04480, EC 2.3.1.23). Catalysed by lysophospholipid acyltransferase: 104443766.
Phosphatidylethanolamine => 2-Acyl-sn-glycero-3-phosphoethanolamine. Phosphatidylethanolamine + H2O <=> 2-Acyl-sn-glycero-3-phosphoethanolamine + Fatty acid (R02054, EC 3.1.1.32). Catalysed by phospholipase A1: 104441366, 104446338, 104446339; phospholipase A1: 104426937, 104444595, 120293492.
2-Acyl-sn-glycero-3-phosphoethanolamine => sn-Glycero-3-phosphoethanolamine. 2-Acyl-sn-glycero-3-phosphoethanolamine + H2O <=> Fatty acid + sn-Glycero-3-phosphoethanolamine (R03417, EC 3.1.1.5). Catalysed by lysophospholipase II: 104436651, 104449470, 104423156.
Phosphatidylethanolamine => Phosphatidylserine. Phosphatidylethanolamine + L-Serine <=> Phosphatidylserine + Ethanolamine (R07376, EC 2.7.8.29). Catalysed by phosphatidylserine synthase 2: 104433168.
CDP-diacylglycerol => Phosphatidylglycerophosphate. CDP-diacylglycerol + sn-Glycerol 3-phosphate <=> CMP + Phosphatidylglycerophosphate (R01801, EC 2.7.8.5). Catalysed by CDP-diacylglycerol---glycerol-3-phosphate 3-phosphatidyltransferase: 104421830, 104454173.
Phosphatidylglycerophosphate => Phosphatidylglycerol. Phosphatidylglycerophosphate + H2O <=> Phosphatidylglycerol + Orthophosphate (R02029, EC 3.1.3.27). Catalysed by phosphatidylglycerophosphatase: 104425040.
Phosphatidylglycerol => 1,2-Diacyl-sn-glycerol + 1,2-Diacyl-sn-glycerol. Phosphatidylglycerol + H2O <=> 1,2-Diacyl-sn-glycerol + sn-Glycerol 3-phosphate (R02027, EC 3.1.4.3). Catalysed by phospholipase C: 104432652, 104416751, 104421465, 104421467, 104426151, 104441257.
CDP-diacylglycerol + Phosphatidylglycerol => Cardiolipin. Phosphatidylglycerol + CDP-diacylglycerol <=> Cardiolipin + CMP (R02030, EC 2.7.8.41). Catalysed by cardiolipin synthase (CMP-forming): 104441390.
Monolysocardiolipin => Cardiolipin. Acyl-CoA + Monolysocardiolipin <=> CoA + Cardiolipin (R09037, EC 2.3.1.-). Catalysed by monolysocardiolipin acyltransferase: 104432285, 104419542; lysocardiolipin and lysophospholipid acyltransferase: 104453497.
CDP-diacylglycerol => 1-Phosphatidyl-D-myo-inositol. CDP-diacylglycerol + myo-Inositol <=> CMP + 1-Phosphatidyl-D-myo-inositol (R01802, EC 2.7.8.11). Catalysed by CDP-diacylglycerol--inositol 3-phosphatidyltransferase: 104418949.
1-Acylglycerophosphoinositol => 1-Phosphatidyl-D-myo-inositol. Acyl-CoA + 1-Acylglycerophosphoinositol <=> CoA + 1-Phosphatidyl-D-myo-inositol (R09034, EC 2.3.1.-). Catalysed by lysocardiolipin and lysophospholipid acyltransferase: 104453497; lysophospholipid acyltransferase: 104443766; lysophosphatidic acid acyltransferase / lysophosphatidylinositol acyltransferase: 104445367, 104421525.
1-Acyl-sn-glycero-3-phosphoserine => Phosphatidylserine. Acyl-CoA + 1-Acyl-sn-glycero-3-phosphoserine <=> CoA + Phosphatidylserine (R09035, EC 2.3.1.-). Catalysed by lysophospholipid acyltransferase: 104443766.
1-Acyl-sn-glycero-3-phosphoglycerol => Phosphatidylglycerol. Acyl-CoA + 1-Acyl-sn-glycero-3-phosphoglycerol <=> CoA + Phosphatidylglycerol (R09036, EC 2.3.1.-). Catalysed by lysophosphatidylcholine acyltransferase / lyso-PAF acetyltransferase: 104417519, 104444293, 120294226; lysocardiolipin and lysophospholipid acyltransferase: 104453497; lysophospholipid acyltransferase: 104443766.
L-Serine => Ethanolamine. L-Serine <=> Ethanolamine + CO2 (R12757, EC 4.1.1.-). Catalysed by serine decarboxylase: 104450872.

Compounds on the reference map, across all species
Acyl-CoA; L-Serine; Acetaldehyde; sn-Glycerol 3-phosphate; Glycerone phosphate; Choline; Phosphatidylcholine; Ethanolamine; CDP-diacylglycerol; CDP-choline; Phosphatidylglycerol; Ethanolamine phosphate; Phosphatidylethanolamine; Phosphatidate; CDP-glycerol; CDP-ethanolamine; Choline phosphate; sn-Glycerol 1-phosphate; 1,2-Diacyl-sn-glycerol; sn-Glycero-3-phosphocholine; 1-Acyl-sn-glycerol 3-phosphate; 1-Phosphatidyl-D-myo-inositol; N-Methylethanolamine phosphate; sn-Glycero-3-phosphoethanolamine; Phosphatidyl-N-methylethanolamine; Acetylcholine; Phosphatidylserine; Acylglycerone phosphate; 1-Acylglycerophosphoinositol; L-Serine-phosphoethanolamine; Phosphatidylglycerophosphate; 2-Acyl-sn-glycerol 3-phosphate; 1-Acyl-sn-glycero-3-phosphocholine; 2-Acyl-sn-glycero-3-phosphocholine; Phosphatidyl-N-dimethylethanolamine; 1-Acyl-sn-glycero-3-phosphoethanolamine; 3-(O-Geranylgeranyl)-sn-glycerol 1-phosphate; 2,3-Bis-(O-geranylgeranyl)-sn-glycerol 1-phosphate; 2-Acyl-sn-glycero-3-phosphoethanolamine; 2-Acyl-sn-glycero-3-phosphoserine; Aminoacyl-phosphatidylglycerol; Cardiolipin; Triethanolamine; Diethanolamine; Phosphodimethylethanolamine; CDP-2,3-bis-(O-geranylgeranyl)-sn-glycerol; 1-Acyl-sn-glycero-3-phosphoserine; 1-Acyl-sn-glycero-3-phosphoglycerol; Monolysocardiolipin; Diacylglycerylhomoserine; Diacylglyceryl-N,N,N-trimethylhomoserine; 2,3-Bis-(O-geranylgeranyl)-sn-glycero-1-phospho-L-serine; 2,3-Bis-(O-phytanyl)-sn-glycerol 1-phosphate; Heptaprenylglyceryl phosphate; Heptaprenylglycerol; Diacetylheptaprenylglycerol

This pathway is Glycerophospholipid metabolism - Eucalyptus grandis (rose gum).
KEGG pathway egr00564
Class: Metabolism > Lipid metabolism

Modules complete in this genome
Phosphatidylethanolamine (PE) biosynthesis, ethanolamine => PE (M00092)

Related pathways
Glycolysis / Gluconeogenesis; Glycine, serine and threonine metabolism; Glycerolipid metabolism; Inositol phosphate metabolism; Glycosylphosphatidylinositol (GPI)-anchor biosynthesis; Ether lipid metabolism; Pyruvate metabolism
